Organism: Pan troglodytes

Ligands in cell-cell communication lists:
RBP4 (Retinol-binding protein 4): listed by ConnectomeDB2025; inferred from the human pair; PMID 23959802

Receptor: STRA6